GDP-L-fucose biosynthesis via de novo pathway in Oceanites oceanicus

Class: Nucleotide-sugar biosynthesis. Proteins placed by automatic annotation (unreviewed entries).

Sub-pathway: GDP-L-fucose from GDP-alpha-D-mannose
Step 1 of 2: GDP-mannose 4,6-dehydratase (EC 4.2.1.47). Genes: Gmds (OCEOCE_R10510, A0A7K8TMW6)
  GDP-alpha-D-mannose = GDP-4-dehydro-alpha-D-rhamnose + H2O [RHEA:23820]
Step 2 of 2: GDP-L-fucose synthase (EC 1.1.1.271). Genes: Tsta3 (OCEOCE_R12739, A0A7K8TZH3)
  GDP-beta-L-fucose + NADP(+) = GDP-4-dehydro-alpha-D-rhamnose + NADPH + H(+) [RHEA:18885]
